EMBL GEMs Bartonella tamiae Th307: Glycine and Serine Metabolism
Organism: Bartonella tamiae Th307
9 reactions and 7 genes.
The model file names no subsystems; reactions are grouped by the subsystem or pathway that their identifiers have in BiGG, VMH, KEGG or MetaCyc, so a group may be only a fragment of its pathway.

1. D-serine dehydrogenase
   NADP+ + D-Serine <-> 2-Aminomalonate semialdehyde + H+ + NADPH  (cytosol)
   Genes: WP_008037976.1

2. L-serine dehydrogenase, EC 1.1.1.276
   NADP+ + L-Serine <-> 2-Aminomalonate semialdehyde + H+ + NADPH  (cytosol)
   Genes: WP_008037976.1

3. Glycerate kinase, EC 2.7.1.31
   ATP + (R)-Glycerate -> D-Glycerate 2-phosphate + ADP + H+  (cytosol)
   Genes: WP_008037411.1

4. Phosphoglycerate dehydrogenase, EC 1.1.1.95
   3-Phospho-D-glycerate + NAD+ -> 3-Phosphohydroxypyruvate + H+ + NADH  (cytosol)
   Genes: WP_008040735.1

5. Phosphoserine transaminase, EC 2.6.1.52
   3-Phosphohydroxypyruvate + L-Glutamate -> 2-Oxoglutarate + O-Phospho-L-serine  (cytosol)
   Genes: WP_008040734.1

6. Phosphoserine phosphatase (L-serine), EC 3.1.3.3
   H2O + O-Phospho-L-serine -> Phosphate + L-Serine  (cytosol)
   Genes: WP_008039375.1

7. Glycine hydroxymethyltransferase, reversible, EC 2.1.2.1
   L-Serine + 5,6,7,8-Tetrahydrofolate <-> Glycine + H2O + 5,10-Methylenetetrahydrofolate  (cytosol)
   Genes: WP_008039759.1

8. Glycine C-acetyltransferase, EC 2.3.1.37
   Acetyl-CoA + Glycine <-> L-2-Amino-3-oxobutanoate + CoA  (cytosol)

9. L-serine deaminase, EC 4.3.1.19
   L-Serine -> Ammonium + Pyruvate  (cytosol)
   Genes: WP_008039311.1